6-hydroxymethyl-dihydropterin diphosphate biosynthesis I

Organism: Zea mays CML277
Source: MaizeGDB_E2P2_CML277 E2P2 pathway table (computationally predicted pathway/genome database)

Reaction steps:
1. GTP + H2O => H+ + formate + 7,8-dihydroneopterin 3'-triphosphate (EC 3.5.4.16; GTP-CYCLOHYDRO-I-RXN)
   enzyme: GTP cyclohydrolase I, encoded by Zm00024ab068390, Zm00024ab443430
2. 7,8-dihydroneopterin 3'-triphosphate + H2O => H+ + 7,8-dihydroneopterin 3'-phosphate + diphosphate (EC 3.6.1.67; H2NEOPTERINP3PYROPHOSPHOHYDRO-RXN)
   no enzyme is linked to this step in the database
3. 7,8-dihydroneopterin 3'-phosphate + H2O => D-erythro-7,8-dihydroneopterin + phosphate (EC 3.6.1; DIHYDRONEOPTERIN-MONO-P-DEPHOS-RXN)
   no enzyme is linked to this step in the database
4. D-erythro-7,8-dihydroneopterin => glycolaldehyde + 6-(hydroxymethyl)-7,8-dihydropterin (EC 4.1.2.25; H2NEOPTERINALDOL-RXN)
   enzyme: dihydroneopterin aldolase, encoded by Zm00024ab040120, Zm00024ab040240
5. 6-(hydroxymethyl)-7,8-dihydropterin + ATP => H+ + (7,8-dihydropterin-6-yl)methyl diphosphate + AMP (EC 2.7.6.3; H2PTERIDINEPYROPHOSPHOKIN-RXN)
   enzyme: 2-amino-4-hydroxy-6-hydroxymethyldihydropteridine diphosphokinase, encoded by Zm00024ab326640

Genes (5): Zm00024ab068390, Zm00024ab443430, Zm00024ab040120, Zm00024ab040240, Zm00024ab326640

Identifier: PWY-6147
Pathway class: 6-Hydroxymethyl-Dihydropterin Diphosphate Biosynthesis
Evidence in the reference record: experimental

Summary (from the reference record of this pathway):
6-hydroxymethyl-dihydropterin diphosphate is the pterin precursor for the biosynthesis of several important cofactors, including tetrahydrofolate, methanopterin and sarcinapterin. This pterin is synthesized from GTP in a pathway that starts with GTP cyclohydrolase I, which converts GTP into 7,8-dihydroneopterin triphosphate. The triphosphate motif is removed by process that is still not completely understood, and the resulting 7,8-dihydro-D-neopterin is converted to 6-hydroxymethyl-7,8-dihydropterin by dihydroneopterin aldolase (FolB). In plants the pterin moiety is formed from GTP in the cytosol.
